Steroid biosynthesis in Centropus bengalensis

Class: Lipid metabolism. Proteins placed by automatic annotation (unreviewed entries).

Other members. Genes: Cyp17a1_1 (CENBEN_R06634, A0A852M130), Cyp17a1_0 (CENBEN_R04687, A0A852M398)
